One carbon pool by folate - Bipolaris zeicola
KEGG pathway bze00670
Organism: Bipolaris zeicola (Eukaryotes > Fungi > Ascomycetes > Dothideomycetes)
Genes are placed on KEGG's reference pathway by orthology. The organism may not use every step.
Class: Metabolism > Metabolism of cofactors and vitamins

## C1-unit interconversion, eukaryotes (module M00141, complete in this genome)
1) Tetrahydrofolate <=> 5,10-Methylenetetrahydrofolate. 5,10-Methylenetetrahydrofolate + Glycine + H2O <=> Tetrahydrofolate + L-Serine (R00945, EC 2.1.2.1). Catalysed by glycine hydroxymethyltransferase: COCCADRAFT_41376, COCCADRAFT_99655.
2) 5,10-Methylenetetrahydrofolate <=> 5,10-Methenyltetrahydrofolate. 5,10-Methylenetetrahydrofolate + NADP+ <=> 5,10-Methenyltetrahydrofolate + NADPH (R01220, EC 1.5.1.5). Catalysed by methylenetetrahydrofolate dehydrogenase (NADP+) / methenyltetrahydrofolate cyclohydrolase / formyltetrahydrofolate synthetase: COCCADRAFT_23976. Alternatively: 5,10-Methylenetetrahydrofolate + NAD+ <=> 5,10-Methenyltetrahydrofolate + NADH (R01218, EC 1.5.1.15). Catalysed by methylenetetrahydrofolate dehydrogenase (NAD+): COCCADRAFT_26589.
3) 5,10-Methenyltetrahydrofolate <=> 10-Formyltetrahydrofolate. 5,10-Methenyltetrahydrofolate + H2O <=> 10-Formyltetrahydrofolate + H+ (R01655, EC 3.5.4.9). Catalysed by methylenetetrahydrofolate dehydrogenase (NADP+) / methenyltetrahydrofolate cyclohydrolase / formyltetrahydrofolate synthetase: COCCADRAFT_23976.
4) 10-Formyltetrahydrofolate <=> Tetrahydrofolate. Tetrahydrofolate + Formate + ATP <=> ADP + Orthophosphate + 10-Formyltetrahydrofolate (R00943, EC 6.3.4.3). Catalysed by methylenetetrahydrofolate dehydrogenase (NADP+) / methenyltetrahydrofolate cyclohydrolase / formyltetrahydrofolate synthetase: COCCADRAFT_23976.

## Methionine degradation (module M00035, complete in this genome)
1) L-Methionine => S-Adenosyl-L-methionine. Orthophosphate + Diphosphate + S-Adenosyl-L-methionine <=> ATP + L-Methionine + H2O (R00177, EC 2.5.1.6). Catalysed by S-adenosylmethionine synthetase: COCCADRAFT_5851, COCCADRAFT_89907.
2) S-Adenosyl-L-methionine => S-Adenosyl-L-homocysteine. S-Adenosyl-L-methionine + DNA cytosine <=> S-Adenosyl-L-homocysteine + 5-Methylcytosine in DNA (R04858, EC 2.1.1.37). Catalysed by DNA (cytosine-5)-methyltransferase 1: COCCADRAFT_107068, COCCADRAFT_3158.
3) S-Adenosyl-L-homocysteine => L-Homocysteine. S-Adenosyl-L-homocysteine + H2O <=> Adenosine + L-Homocysteine (R00192, EC 3.13.2.1). Catalysed by adenosylhomocysteinase: COCCADRAFT_37242.
4) L-Serine + L-Homocysteine => L-Cystathionine. L-Serine + L-Homocysteine <=> L-Cystathionine + H2O (R01290, EC 4.2.1.22). Catalysed by cystathionine beta-synthase: COCCADRAFT_102458.

## Further reactions
* L-Cystathionine => L-Cysteine. L-Cystathionine + H2O <=> L-Cysteine + Ammonia + 2-Oxobutanoate (R01001, EC 4.4.1.1). Catalysed by cystathionine gamma-lyase: COCCADRAFT_87704.
* Betaine aldehyde => Betaine. Betaine aldehyde + NAD+ + H2O <=> Betaine + NADH + 2 H+ (R02565, EC 1.2.1.8). Catalysed by betaine-aldehyde dehydrogenase: COCCADRAFT_1309.
* Betaine aldehyde => Betaine. Betaine aldehyde + NADP+ + H2O <=> Betaine + NADPH + 2 H+ (R02566, EC 1.2.1.8). Catalysed by betaine-aldehyde dehydrogenase: COCCADRAFT_1309.
* Tetrahydrofolate + N,N-Dimethylglycine => 5,10-Methylenetetrahydrofolate + Sarcosine. N,N-Dimethylglycine + Tetrahydrofolate + Oxygen <=> Sarcosine + 5,10-Methylenetetrahydrofolate + Hydrogen peroxide (R01564, EC 1.5.3.10). Catalysed by dimethylglycine oxidase: COCCADRAFT_109688.
* Tetrahydrofolate <=> 5,10-Methylenetetrahydrofolate. [Protein]-S8-aminomethyldihydrolipoyllysine + Tetrahydrofolate <=> Dihydrolipoylprotein + 5,10-Methylenetetrahydrofolate + Ammonia (R04125, EC 2.1.2.10). Catalysed by glycine cleavage system T protein (aminomethyltransferase): COCCADRAFT_103441.
* 5,10-Methylenetetrahydrofolate => 5-Methyltetrahydrofolate. 5-Methyltetrahydrofolate + NADP+ <=> 5,10-Methylenetetrahydrofolate + NADPH + H+ (R01224, EC 1.5.1.53). Catalysed by methylenetetrahydrofolate reductase (NADPH): COCCADRAFT_87884, COCCADRAFT_96319.
* 5,10-Methylenetetrahydrofolate <=> Dihydrofolate. dUMP + 5,10-Methylenetetrahydrofolate <=> Dihydrofolate + dTMP (R02101, EC 2.1.1.45). Catalysed by thymidylate synthase: COCCADRAFT_3139.
* Dihydrofolate <=> Tetrahydrofolate. Tetrahydrofolate + NAD+ <=> Dihydrofolate + NADH + H+ (R00936, EC 1.5.1.3). Catalysed by dihydrofolate reductase: COCCADRAFT_86133.
* Dihydrofolate <=> Tetrahydrofolate. Tetrahydrofolate + NADP+ <=> Dihydrofolate + NADPH + H+ (R00939, EC 1.5.1.3). Catalysed by dihydrofolate reductase: COCCADRAFT_86133.
* 5,10-Methenyltetrahydrofolate => Folinic acid. Folinic acid <=> 5,10-Methenyltetrahydrofolate + H2O (R02300, EC 2.1.2.10). Catalysed by glycine cleavage system T protein (aminomethyltransferase): COCCADRAFT_103441.
* Folinic acid => 5,10-Methenyltetrahydrofolate. ATP + Folinic acid + H+ <=> ADP + Orthophosphate + 5,10-Methenyltetrahydrofolate (R02301, EC 6.3.3.2). Catalysed by 5-formyltetrahydrofolate cyclo-ligase: COCCADRAFT_111475, COCCADRAFT_23692.
* 5,10-Methenyltetrahydrofolate => Tetrahydrofolate. 5'-Phosphoribosylglycinamide + 5,10-Methenyltetrahydrofolate + H2O <=> 5'-Phosphoribosyl-N-formylglycinamide + Tetrahydrofolate (R04326, EC 2.1.2.2). Catalysed by phosphoribosylglycinamide formyltransferase: COCCADRAFT_8043.
* 10-Formyltetrahydrofolate => Tetrahydrofolate. 10-Formyltetrahydrofolate + H2O <=> Formate + Tetrahydrofolate (R00944, EC 3.5.1.10). Catalysed by formyltetrahydrofolate deformylase: COCCADRAFT_3236.
* 10-Formyltetrahydrofolate <=> Tetrahydrofolate. 10-Formyltetrahydrofolate + 5'-Phosphoribosylglycinamide <=> Tetrahydrofolate + 5'-Phosphoribosyl-N-formylglycinamide (R04325, EC 2.1.2.2). Catalysed by phosphoribosylglycinamide formyltransferase: COCCADRAFT_8043.
* 10-Formyltetrahydrofolate <=> Tetrahydrofolate. 10-Formyltetrahydrofolate + 1-(5'-Phosphoribosyl)-5-amino-4-imidazolecarboxamide <=> Tetrahydrofolate + 1-(5'-Phosphoribosyl)-5-formamido-4-imidazolecarboxamide (R04560, EC 2.1.2.3). Catalysed by phosphoribosylaminoimidazolecarboxamide formyltransferase / IMP cyclohydrolase: COCCADRAFT_4569.
* Folate => Tetrahydrofolate. Tetrahydrofolate + 2 NAD+ <=> Folate + 2 NADH + 2 H+ (R00937, EC 1.5.1.3). Catalysed by dihydrofolate reductase: COCCADRAFT_86133.
* Folate => Tetrahydrofolate. Tetrahydrofolate + 2 NADP+ <=> Folate + 2 NADPH + 2 H+ (R00940, EC 1.5.1.3). Catalysed by dihydrofolate reductase: COCCADRAFT_86133.
* Folate <=> Dihydrofolate. Dihydrofolate + NAD+ <=> Folate + NADH + H+ (R02235, EC 1.5.1.3). Catalysed by dihydrofolate reductase: COCCADRAFT_86133.
* Folate <=> Dihydrofolate. Dihydrofolate + NADP+ <=> Folate + NADPH + H+ (R02236, EC 1.5.1.3). Catalysed by dihydrofolate reductase: COCCADRAFT_86133.

## Other genes on the map
* COCCADRAFT_1903: hypothetical protein [K00281; EC 1.4.4.2]
* COCCADRAFT_29201: hypothetical protein [K02437]

## Modules complete in this genome
* Methionine degradation (M00035)
* C1-unit interconversion, eukaryotes (M00141)
* Cysteine biosynthesis, homocysteine + serine => cysteine (M00338)
